Organism: Roseobacter denitrificans OCh 114. Proteins placed by automatic annotation (unreviewed entries).

Sub-pathway: sulfite from sulfate
Step 1 of 3: sulfate adenylyltransferase (EC 2.7.7.4); adenylyl-sulfate kinase (EC 2.7.1.25). Genes: sat (RD1_B0030, Q07GG0)
  sulfate + ATP + H(+) = adenosine 5'-phosphosulfate + diphosphate [RHEA:18133]
  adenosine 5'-phosphosulfate + ATP = 3'-phosphoadenylyl sulfate + ADP + H(+) [RHEA:24152]

Pathway: hydrogen sulfide biosynthesis (sulfur metabolism) in Roseobacter denitrificans OCh 114.
